# Other types of O-glycan biosynthesis - Mycobacterium gallinarum
KEGG pathway mgau00514
Organism: Mycobacterium gallinarum (Prokaryotes > Bacteria > Actinomycetota > Mycobacterium)
The steps and any description are KEGG's general ones. This genome's genes are matched to them by orthology.
Class: Metabolism > Glycan biosynthesis and metabolism

Reactions:
Dolichyl phosphate D-mannose + [Protein]-L-serine <=> Dolichyl phosphate + G13027 (R07620, EC 2.4.1.109). Catalysed by dolichyl-phosphate-mannose-protein mannosyltransferase: MGALJ_33470.
